# SEMA6C
Organism: Equus caballus

Receptors in cell-cell communication lists:
- NRCAM: listed by ConnectomeDB2025; inferred from the human pair; PMID 22632726
- PLXNA1: listed by ConnectomeDB2025; inferred from the human pair; PMID 17145500, 22632726